# Zpz_sc00792.1.g00060.1.sm.mk targets (part 1 of 3)

Organism: Zoysia pacifica
Source: PlantRegMap
Method: promoter motif matches that lie in conserved elements or pass the FunTFBS conservation filter

Targets with a functional binding site (FunTFBS) (268):
Zpz_sc01047.1.g00130.1.sm.mkhc, Zpz_sc01090.1.g00150.1.am.mk, Zpz_sc02690.1.g00100.1.sm.mkhc, Zpz_sc01996.1.g00040.1.sm.mkhc, Zpz_sc00486.1.g00290.1.sm.mkhc, Zpz_sc02013.1.g00160.1.am.mkhc, Zpz_sc00486.1.g00280.1.sm.mkhc, Zpz_sc02319.1.g00110.1.sm.mk, Zpz_sc02058.1.g00030.1.am.mk, Zpz_sc01201.1.g00090.1.am.mk, Zpz_sc00157.1.g00550.1.am.mk, Zpz_sc00440.1.g00060.1.am.mk, Zpz_sc00126.1.g00200.1.am.mk, Zpz_sc01857.1.g00100.1.sm.mkhc, Zpz_sc01347.1.g00050.1.am.mk, Zpz_sc01439.1.g00040.1.sm.mkhc, Zpz_sc00127.1.g00290.1.sm.mkhc, Zpz_sc00057.1.g00090.1.am.mk, Zpz_sc02926.1.g00070.1.sm.mkhc, Zpz_sc00416.1.g00110.1.sm.mk, Zpz_sc01900.1.g00100.1.am.mk, Zpz_sc03539.1.g00060.1.am.mkhc, Zpz_sc01396.1.g00140.1.am.mkhc, Zpz_sc00003.1.g01180.1.am.mk, Zpz_sc00036.1.g01090.1.sm.mkhc,
Zpz_sc03215.1.g00020.1.am.mk, Zpz_sc00332.1.g00080.1.am.mk, Zpz_sc01534.1.g00020.1.am.mk, Zpz_sc02444.1.g00020.1.sm.mkhc, Zpz_sc00028.1.g00350.1.am.mk, Zpz_sc00730.1.g00230.1.sm.mk, Zpz_sc00595.1.g00310.1.am.mk, Zpz_sc01350.1.g00060.1.sm.mkhc, Zpz_sc00522.1.g00020.1.sm.mk, Zpz_sc01286.1.g00080.1.sm.mkhc, Zpz_sc00318.1.g00190.1.am.mk, Zpz_sc02036.1.g00110.1.am.mk, Zpz_sc00164.1.g00260.1.sm.mkhc, Zpz_sc00839.1.g00130.1.sm.mkhc, Zpz_sc01543.1.g00070.1.am.mk, Zpz_sc01536.1.g00090.1.sm.mk, Zpz_sc03009.1.g00060.1.sm.mkhc, Zpz_sc01375.1.g00120.1.am.mk, Zpz_sc01078.1.g00290.1.am.mk, Zpz_sc00858.1.g00210.1.am.mkhc, Zpz_sc00239.1.g00230.1.sm.mkhc, Zpz_sc02482.1.g00040.1.am.mk, Zpz_sc01981.1.g00010.1.am.mk, Zpz_sc00371.1.g00350.1.am.mk, Zpz_sc03950.1.g00010.1.sm.mk,
Zpz_sc00168.1.g00540.1.am.mk, Zpz_sc00121.1.g00590.1.sm.mkhc, Zpz_sc00301.1.g00070.1.sm.mkhc, Zpz_sc00264.1.g00330.1.sm.mkhc, Zpz_sc00035.1.g00510.1.am.mk, Zpz_sc01336.1.g00090.1.am.mk, Zpz_sc00816.1.g00040.1.am.mk, Zpz_sc00935.1.g00230.1.am.mk, Zpz_sc04589.1.g00020.1.am.mk, Zpz_sc01229.1.g00160.1.sm.mk, Zpz_sc01488.1.g00150.1.sm.mkhc, Zpz_sc02290.1.g00040.1.sm.mk, Zpz_sc00107.1.g00630.1.sm.mkhc, Zpz_sc00060.1.g00370.1.sm.mkhc, Zpz_sc01144.1.g00070.1.es.mkhc, Zpz_sc04557.1.g00020.1.sm.mkhc, Zpz_sc00993.1.g00050.1.am.mk, Zpz_sc03061.1.g00010.1.sm.mkhc, Zpz_sc00044.1.g00160.1.am.mk, Zpz_sc00001.1.g00220.1.sm.mk, Zpz_sc00391.1.g00290.1.sm.mkhc, Zpz_sc01559.1.g00180.1.sm.mkhc, Zpz_sc00021.1.g00030.1.sm.mkhc, Zpz_sc00841.1.g00020.1.sm.mkhc, Zpz_sc01842.1.g00050.1.sm.mk,
Zpz_sc00119.1.g00310.1.sm.mkhc, Zpz_sc01045.1.g00250.1.sm.mkhc, Zpz_sc00200.1.g00460.1.sm.mkhc, Zpz_sc01128.1.g00030.1.sm.mkhc, Zpz_sc02636.1.g00080.1.sm.mkhc, Zpz_sc01850.1.g00130.1.sm.mkhc, Zpz_sc00121.1.g00560.1.sm.mkhc, Zpz_sc01696.1.g00140.1.am.mk, Zpz_sc00928.1.g00190.1.am.mk, Zpz_sc01239.1.g00090.1.am.mkhc, Zpz_sc00127.1.g00320.1.sm.mkhc, Zpz_sc01148.1.g00100.1.am.mkhc, Zpz_sc00919.1.g00230.1.am.mkhc, Zpz_sc02206.1.g00110.1.am.mk, Zpz_sc01516.1.g00270.1.sm.mkhc, Zpz_sc02717.1.g00070.1.sm.mk, Zpz_sc00027.1.g00320.1.am.mkhc, Zpz_sc00346.1.g00110.1.sm.mk, Zpz_sc00510.1.g00110.1.am.mkhc, Zpz_sc03215.1.g00010.1.sm.mkhc, Zpz_sc00935.1.g00220.1.am.mk, Zpz_sc01379.1.g00140.1.sm.mkhc, Zpz_sc02754.1.g00040.1.am.mk, Zpz_sc00152.1.g00220.1.sm.mkhc, Zpz_sc00433.1.g00130.1.sm.mkhc,
Zpz_sc00310.1.g00360.1.sm.mkhc, Zpz_sc03149.1.g00010.1.sm.mk, Zpz_sc00581.1.g00090.1.am.mk, Zpz_sc00130.1.g00050.1.am.mk, Zpz_sc00764.1.g00060.1.sm.mk, Zpz_sc01727.1.g00180.1.sm.mk, Zpz_sc01509.1.g00060.1.sm.mk, Zpz_sc00013.1.g00730.1.am.mkhc, Zpz_sc02290.1.g00020.1.sm.mkhc, Zpz_sc00030.1.g00010.1.sm.mkhc, Zpz_sc00416.1.g00120.1.am.mk, Zpz_sc01276.1.g00040.1.sm.mkhc, Zpz_sc01647.1.g00170.1.sm.mk, Zpz_sc01724.1.g00030.1.sm.mkhc, Zpz_sc01682.1.g00090.1.am.mk, Zpz_sc01039.1.g00150.1.sm.mk, Zpz_sc01536.1.g00140.1.sm.mk, Zpz_sc00157.1.g00560.1.sm.mkhc, Zpz_sc02607.1.g00050.1.sm.mkhc, Zpz_sc01581.1.g00040.1.am.mkhc, Zpz_sc01278.1.g00040.1.es.mkhc, Zpz_sc02958.1.g00080.1.sm.mk, Zpz_sc01162.1.g00130.1.am.mk, Zpz_sc00036.1.g00990.1.sm.mkhc, Zpz_sc00228.1.g00020.1.am.mkhc,
Zpz_sc01682.1.g00080.1.sm.mk, Zpz_sc01720.1.g00200.1.es.mkhc, Zpz_sc00035.1.g00180.1.am.mk, Zpz_sc01916.1.g00140.1.sm.mkhc, Zpz_sc00760.1.g00350.1.sm.mkhc, Zpz_sc00008.1.g01260.1.am.mk, Zpz_sc01032.1.g00100.1.sm.mk, Zpz_sc00634.1.g00240.1.am.mkhc, Zpz_sc01572.1.g00070.1.am.mk, Zpz_sc00903.1.g00070.1.sm.mk, Zpz_sc03950.1.g00020.1.sm.mkhc, Zpz_sc01071.1.g00120.1.sm.mkhc, Zpz_sc01201.1.g00120.1.sm.mkhc, Zpz_sc00182.1.g00110.1.sm.mk, Zpz_sc00759.1.g00090.1.sm.mkhc, Zpz_sc02087.1.g00020.1.am.mk, Zpz_sc02485.1.g00030.1.am.mk, Zpz_sc00096.1.g00240.1.sm.mk, Zpz_sc00080.1.g00310.1.sm.mk, Zpz_sc00195.1.g00210.1.am.mk, Zpz_sc01889.1.g00020.1.sm.mk, Zpz_sc00555.1.g00090.1.sm.mkhc, Zpz_sc00140.1.g00100.1.sm.mkhc, Zpz_sc01964.1.g00010.1.sm.mkhc, Zpz_sc00714.1.g00030.1.am.mkhc,
Zpz_sc00284.1.g00050.1.sm.mk, Zpz_sc00109.1.g00370.1.sm.mkhc, Zpz_sc00164.1.g00250.1.sm.mk, Zpz_sc00044.1.g00170.1.am.mk, Zpz_sc00919.1.g00220.1.am.mk, Zpz_sc00235.1.g00380.1.am.mk, Zpz_sc01375.1.g00140.1.sm.mkhc, Zpz_sc03330.1.g00040.1.sm.mkhc, Zpz_sc00372.1.g00480.1.sm.mk, Zpz_sc00880.1.g00120.1.sm.mk, Zpz_sc04248.1.g00050.1.am.mk, Zpz_sc01855.1.g00080.1.am.mk, Zpz_sc00627.1.g00380.1.sm.mkhc, Zpz_sc00393.1.g00390.1.am.mkhc, Zpz_sc00878.1.g00030.1.sm.mkhc, Zpz_sc01312.1.g00070.1.sm.mk, Zpz_sc00484.1.g00010.1.am.mk, Zpz_sc02324.1.g00110.1.am.mkhc, Zpz_sc01080.1.g00240.1.am.mkhc, Zpz_sc01020.1.g00060.1.sm.mkhc, Zpz_sc00020.1.g00850.1.sm.mkhc, Zpz_sc00085.1.g00080.1.am.mk, Zpz_sc00166.1.g00330.1.am.mk, Zpz_sc00028.1.g00340.1.sm.mk, Zpz_sc00906.1.g00110.1.sm.mkhc,
Zpz_sc00565.1.g00110.1.am.mk, Zpz_sc00057.1.g00080.1.am.mk, Zpz_sc01414.1.g00030.1.sm.mkhc, Zpz_sc00062.1.g00140.1.am.mk, Zpz_sc02028.1.g00040.1.sm.mk, Zpz_sc01724.1.g00080.1.sm.mkhc, Zpz_sc02451.1.g00060.1.am.mk, Zpz_sc02929.1.g00010.1.sm.mkhc, Zpz_sc00317.1.g00020.1.am.mk, Zpz_sc00186.1.g00150.1.sm.mkhc, Zpz_sc00120.1.g00830.1.sm.mk, Zpz_sc00303.1.g00150.1.am.mk, Zpz_sc01032.1.g00090.1.sm.mkhc, Zpz_sc01376.1.g00050.1.sm.mkhc, Zpz_sc00140.1.g00440.1.sm.mkhc, Zpz_sc01642.1.g00080.1.sm.mkhc, Zpz_sc00993.1.g00060.1.sm.mkhc, Zpz_sc02702.1.g00040.1.sm.mkhc, Zpz_sc00109.1.g00140.1.sm.mkhc, Zpz_sc01437.1.g00130.1.sm.mkhc, Zpz_sc00816.1.g00030.1.sm.mk, Zpz_sc02451.1.g00070.1.am.mk, Zpz_sc00371.1.g00190.1.sm.mk, Zpz_sc02848.1.g00020.1.sm.mkhc, Zpz_sc00475.1.g00280.1.am.mkhc,
Zpz_sc01900.1.g00090.1.am.mk, Zpz_sc00982.1.g00070.1.sm.mk, Zpz_sc03710.1.g00020.1.sm.mkhc, Zpz_sc00368.1.g00080.1.sm.mkhc, Zpz_sc05119.1.g00020.1.am.mk, Zpz_sc01028.1.g00100.1.sm.mkhc, Zpz_sc00130.1.g00070.1.am.mk, Zpz_sc00148.1.g00560.1.sm.mk, Zpz_sc03089.1.g00040.1.am.mk, Zpz_sc04050.1.g00050.1.sm.mkhc, Zpz_sc01178.1.g00150.1.sm.mkhc, Zpz_sc00120.1.g00370.1.am.mk, Zpz_sc00332.1.g00220.1.sm.mkhc, Zpz_sc01518.1.g00100.1.am.mk, Zpz_sc02319.1.g00120.1.sm.mk, Zpz_sc00058.1.g00320.1.sm.mkhc, Zpz_sc01826.1.g00010.1.sm.mkhc, Zpz_sc00534.1.g00120.1.sm.mkhc, Zpz_sc01563.1.g00060.1.sm.mk, Zpz_sc00634.1.g00250.1.am.mk, Zpz_sc00410.1.g00220.1.sm.mk, Zpz_sc01611.1.g00010.1.sm.mkhc, Zpz_sc00533.1.g00140.1.sm.mkhc, Zpz_sc05099.1.g00030.1.sm.mkhc, Zpz_sc02059.1.g00040.1.am.mk,
Zpz_sc01444.1.g00030.1.sm.mkhc, Zpz_sc00001.1.g02560.1.am.mkhc, Zpz_sc00127.1.g00300.1.sm.mk, Zpz_sc01047.1.g00140.1.am.mk, Zpz_sc01370.1.g00090.1.sm.mkhc, Zpz_sc00654.1.g00060.1.sm.mkhc, Zpz_sc00097.1.g00060.1.sm.mk, Zpz_sc00095.1.g00560.1.sm.mk, Zpz_sc02775.1.g00100.1.am.mkhc, Zpz_sc00141.1.g00340.1.sm.mk, Zpz_sc00001.1.g00210.1.sm.mkhc, Zpz_sc02128.1.g00010.1.sm.mk, Zpz_sc00004.1.g00400.1.sm.mkhc, Zpz_sc02779.1.g00060.1.sm.mkhc, Zpz_sc00764.1.g00070.1.sm.mkhc, Zpz_sc00466.1.g00430.1.am.mkhc, Zpz_sc01671.1.g00150.1.sm.mk, Zpz_sc01477.1.g00040.1.sm.mkhc, Zpz_sc02250.1.g00110.1.sm.mk, Zpz_sc00533.1.g00120.1.am.mk, Zpz_sc00148.1.g00550.1.sm.mkhc, Zpz_sc00843.1.g00010.1.sm.mk, Zpz_sc04589.1.g00030.1.am.mk, Zpz_sc01469.1.g00050.1.sm.mkhc, Zpz_sc03957.1.g00020.1.am.mk,
Zpz_sc01506.1.g00150.1.am.mk, Zpz_sc00792.1.g00230.1.am.mkhc, Zpz_sc02206.1.g00100.1.am.mkhc, Zpz_sc00018.1.g00510.1.sm.mkhc, Zpz_sc03417.1.g00010.1.am.mkhc, Zpz_sc01032.1.g00240.1.sm.mkhc, Zpz_sc02370.1.g00090.1.am.mk, Zpz_sc02482.1.g00050.1.sm.mkhc, Zpz_sc02743.1.g00060.1.sm.mk, Zpz_sc00814.1.g00100.1.sm.mkhc, Zpz_sc00366.1.g00330.1.sm.mkhc, Zpz_sc00090.1.g00610.1.sm.mkhc, Zpz_sc03870.1.g00010.1.am.mkhc, Zpz_sc01039.1.g00160.1.sm.mkhc, Zpz_sc02927.1.g00040.1.sm.mkhc, Zpz_sc00419.1.g00240.1.sm.mkhc, Zpz_sc00514.1.g00030.1.am.mk, Zpz_sc04315.1.g00010.1.sm.mkhc

Targets with a motif in a conserved element (2008):
Zpz_sc00001.1.g00190.1.am.mkhc, Zpz_sc00001.1.g00200.1.am.mk, Zpz_sc00001.1.g00240.1.am.mkhc, Zpz_sc00001.1.g00410.1.am.mkhc, Zpz_sc00001.1.g00650.1.sm.mkhc, Zpz_sc00001.1.g00760.1.sm.mkhc, Zpz_sc00001.1.g01160.1.sm.mkhc, Zpz_sc00001.1.g01570.1.am.mk, Zpz_sc00001.1.g01800.1.am.mk, Zpz_sc00001.1.g01810.1.sm.mk, Zpz_sc00001.1.g02400.1.sm.mk, Zpz_sc00001.1.g02550.1.sm.mkhc, Zpz_sc00001.1.g02600.1.sm.mk, Zpz_sc00001.1.g02620.1.am.mk, Zpz_sc00001.1.g02970.1.sm.mkhc, Zpz_sc00001.1.g03010.1.sm.mkhc, Zpz_sc00001.1.g03210.1.sm.mkhc, Zpz_sc00002.1.g00220.1.sm.mk, Zpz_sc00002.1.g00230.1.sm.mkhc, Zpz_sc00002.1.g00730.1.am.mk, Zpz_sc00002.1.g00740.1.am.mk, Zpz_sc00002.1.g01120.1.sm.mkhc, Zpz_sc00002.1.g01170.1.am.mk, Zpz_sc00002.1.g01220.1.sm.mk, Zpz_sc00002.1.g01590.1.sm.mkhc,
Zpz_sc00002.1.g01780.1.sm.mk, Zpz_sc00003.1.g00250.1.sm.mk, Zpz_sc00003.1.g00410.1.am.mk, Zpz_sc00003.1.g01110.1.am.mkhc, Zpz_sc00003.1.g01190.1.am.mk, Zpz_sc00003.1.g01200.1.sm.mkhc, Zpz_sc00003.1.g01840.1.sm.mkhc, Zpz_sc00003.1.g01890.1.sm.mk, Zpz_sc00003.1.g01900.1.am.mk, Zpz_sc00003.1.g02030.1.sm.mkhc, Zpz_sc00003.1.g02120.1.am.mk, Zpz_sc00003.1.g02170.1.am.mk, Zpz_sc00003.1.g02180.1.am.mk, Zpz_sc00004.1.g00680.1.sm.mkhc, Zpz_sc00004.1.g00690.1.sm.mk, Zpz_sc00004.1.g00700.1.sm.mkhc, Zpz_sc00004.1.g00950.1.sm.mkhc, Zpz_sc00004.1.g01100.1.sm.mkhc, Zpz_sc00004.1.g01130.1.sm.mkhc, Zpz_sc00004.1.g01480.1.sm.mkhc, Zpz_sc00004.1.g01550.1.am.mk, Zpz_sc00006.1.g00080.1.sm.mkhc, Zpz_sc00007.1.g00020.1.am.mk, Zpz_sc00007.1.g00220.1.sm.mk, Zpz_sc00007.1.g00430.1.am.mkhc,
Zpz_sc00007.1.g00440.1.am.mk, Zpz_sc00007.1.g00450.1.sm.mkhc, Zpz_sc00007.1.g00470.1.sm.mk, Zpz_sc00007.1.g01730.1.sm.mkhc, Zpz_sc00007.1.g01740.1.am.mk, Zpz_sc00007.1.g01800.1.sm.mkhc, Zpz_sc00008.1.g00150.1.sm.mk, Zpz_sc00008.1.g01300.1.am.mk, Zpz_sc00011.1.g00530.1.am.mk, Zpz_sc00011.1.g00540.1.am.mk, Zpz_sc00011.1.g00600.1.am.mk, Zpz_sc00011.1.g00640.1.sm.mk, Zpz_sc00012.1.g00750.1.am.mk, Zpz_sc00012.1.g00760.1.am.mk, Zpz_sc00012.1.g00770.1.sm.mkhc, Zpz_sc00013.1.g00020.1.sm.mkhc, Zpz_sc00013.1.g00660.1.sm.mkhc, Zpz_sc00013.1.g00710.1.sm.mkhc, Zpz_sc00013.1.g00950.1.am.mk, Zpz_sc00013.1.g01230.1.sm.mk, Zpz_sc00013.1.g01280.1.sm.mk, Zpz_sc00014.1.g00120.1.am.mk, Zpz_sc00014.1.g00170.1.sm.mk, Zpz_sc00014.1.g00180.1.sm.mk, Zpz_sc00015.1.g00230.1.sm.mkhc,
Zpz_sc00015.1.g00390.1.sm.mk, Zpz_sc00015.1.g00570.1.sm.mkhc, Zpz_sc00016.1.g00030.1.sm.mkhc, Zpz_sc00016.1.g00040.1.am.mk, Zpz_sc00016.1.g00350.1.sm.mk, Zpz_sc00016.1.g01140.1.sm.mk, Zpz_sc00016.1.g01160.1.sm.mkhc, Zpz_sc00016.1.g01170.1.sm.mk, Zpz_sc00017.1.g00250.1.sm.mkhc, Zpz_sc00017.1.g00360.1.sm.mkhc, Zpz_sc00017.1.g00520.1.am.mk, Zpz_sc00017.1.g00800.1.sm.mkhc, Zpz_sc00018.1.g00230.1.am.mk, Zpz_sc00018.1.g00570.1.am.mk, Zpz_sc00018.1.g00800.1.am.mk, Zpz_sc00020.1.g00140.1.sm.mkhc, Zpz_sc00020.1.g00290.1.am.mk, Zpz_sc00020.1.g00600.1.sm.mk, Zpz_sc00020.1.g00960.1.sm.mk, Zpz_sc00022.1.g00300.1.sm.mk, Zpz_sc00026.1.g00060.1.sm.mkhc, Zpz_sc00027.1.g00390.1.am.mk, Zpz_sc00027.1.g00960.1.am.mk, Zpz_sc00029.1.g00400.1.sm.mkhc, Zpz_sc00029.1.g00410.1.sm.mkhc,
Zpz_sc00029.1.g00420.1.sm.mk, Zpz_sc00029.1.g00810.1.sm.mkhc, Zpz_sc00029.1.g00930.1.am.mk, Zpz_sc00029.1.g00950.1.sm.mkhc, Zpz_sc00030.1.g00250.1.sm.mkhc, Zpz_sc00030.1.g00440.1.am.mk, Zpz_sc00030.1.g00540.1.am.mk, Zpz_sc00031.1.g00010.1.am.mk, Zpz_sc00031.1.g00370.1.sm.mkhc, Zpz_sc00031.1.g00380.1.sm.mkhc, Zpz_sc00031.1.g00710.1.am.mk, Zpz_sc00031.1.g01040.1.sm.mkhc, Zpz_sc00031.1.g01050.1.sm.mk, Zpz_sc00031.1.g01060.1.am.mk, Zpz_sc00032.1.g00090.1.sm.mk, Zpz_sc00032.1.g00480.1.sm.mkhc, Zpz_sc00032.1.g00560.1.sm.mkhc, Zpz_sc00032.1.g00630.1.am.mkhc, Zpz_sc00032.1.g00690.1.am.mk, Zpz_sc00032.1.g00700.1.am.mkhc, Zpz_sc00032.1.g00790.1.am.mkhc, Zpz_sc00033.1.g00630.1.sm.mkhc, Zpz_sc00033.1.g00770.1.sm.mkhc, Zpz_sc00034.1.g00130.1.sm.mk, Zpz_sc00034.1.g00280.1.sm.mkhc,
Zpz_sc00035.1.g00430.1.sm.mkhc, Zpz_sc00036.1.g00060.1.sm.mkhc, Zpz_sc00037.1.g00190.1.sm.mkhc, Zpz_sc00037.1.g00200.1.am.mk, Zpz_sc00039.1.g00080.1.am.mk, Zpz_sc00039.1.g00320.1.am.mk, Zpz_sc00039.1.g00540.1.sm.mk, Zpz_sc00040.1.g00640.1.sm.mkhc, Zpz_sc00042.1.g00020.1.sm.mkhc, Zpz_sc00042.1.g00300.1.sm.mkhc, Zpz_sc00044.1.g00010.1.sm.mkhc, Zpz_sc00045.1.g00180.1.sm.mk, Zpz_sc00045.1.g00350.1.sm.mkhc, Zpz_sc00045.1.g00410.1.sm.mk, Zpz_sc00045.1.g00430.1.sm.mkhc, Zpz_sc00045.1.g00450.1.am.mkhc, Zpz_sc00045.1.g00480.1.am.mkhc, Zpz_sc00046.1.g00720.1.sm.mkhc, Zpz_sc00047.1.g00130.1.am.mk, Zpz_sc00047.1.g00140.1.am.mkhc, Zpz_sc00047.1.g00310.1.sm.mkhc, Zpz_sc00048.1.g00050.1.am.mk, Zpz_sc00048.1.g00350.1.sm.mk, Zpz_sc00048.1.g00630.1.sm.mk, Zpz_sc00049.1.g00040.1.sm.mkhc,
Zpz_sc00050.1.g00410.1.sm.mkhc, Zpz_sc00050.1.g00560.1.am.mk, Zpz_sc00050.1.g00570.1.sm.mkhc, Zpz_sc00050.1.g00660.1.sm.mk, Zpz_sc00050.1.g00670.1.sm.mkhc, Zpz_sc00050.1.g00810.1.am.mk, Zpz_sc00050.1.g00860.1.am.mk, Zpz_sc00052.1.g00020.1.sm.mk, Zpz_sc00052.1.g00210.1.sm.mkhc, Zpz_sc00053.1.g00140.1.am.mk, Zpz_sc00053.1.g00150.1.sm.mkhc, Zpz_sc00053.1.g00310.1.sm.mkhc, Zpz_sc00053.1.g00560.1.sm.mkhc, Zpz_sc00053.1.g00610.1.sm.mkhc, Zpz_sc00053.1.g00620.1.am.mk, Zpz_sc00055.1.g00250.1.am.mk, Zpz_sc00055.1.g00260.1.sm.mkhc, Zpz_sc00055.1.g00340.1.sm.mkhc, Zpz_sc00055.1.g00610.1.sm.mkhc, Zpz_sc00055.1.g00660.1.am.mkhc, Zpz_sc00057.1.g00140.1.am.mk, Zpz_sc00057.1.g00340.1.am.mkhc, Zpz_sc00058.1.g00150.1.am.mk, Zpz_sc00058.1.g00160.1.am.mk, Zpz_sc00058.1.g00540.1.sm.mkhc,
Zpz_sc00059.1.g00160.1.es.mkhc, Zpz_sc00060.1.g00040.1.sm.mkhc, Zpz_sc00060.1.g00220.1.am.mk, Zpz_sc00060.1.g00670.1.am.mk, Zpz_sc00060.1.g00800.1.am.mk, Zpz_sc00060.1.g00930.1.am.mkhc, Zpz_sc00062.1.g00170.1.sm.mkhc, Zpz_sc00062.1.g00680.1.sm.mkhc, Zpz_sc00066.1.g00010.1.sm.mk, Zpz_sc00067.1.g00270.1.sm.mk, Zpz_sc00069.1.g00600.1.sm.mkhc, Zpz_sc00069.1.g00670.1.am.mkhc, Zpz_sc00071.1.g00220.1.sm.mkhc, Zpz_sc00072.1.g00250.1.sm.mkhc, Zpz_sc00072.1.g00270.1.am.mkhc, Zpz_sc00073.1.g00010.1.am.mk, Zpz_sc00074.1.g00400.1.sm.mkhc, Zpz_sc00074.1.g00690.1.sm.mk, Zpz_sc00074.1.g00700.1.am.mk, Zpz_sc00075.1.g00240.1.sm.mkhc, Zpz_sc00077.1.g00390.1.am.mkhc, Zpz_sc00077.1.g00740.1.sm.mk, Zpz_sc00079.1.g00400.1.am.mk, Zpz_sc00079.1.g00480.1.sm.mkhc, Zpz_sc00080.1.g00180.1.sm.mk,
Zpz_sc00080.1.g00210.1.sm.mkhc, Zpz_sc00080.1.g00220.1.am.mkhc, Zpz_sc00080.1.g00230.1.am.mk, Zpz_sc00083.1.g00250.1.sm.mkhc, Zpz_sc00084.1.g00010.1.am.mk, Zpz_sc00084.1.g00020.1.am.mk, Zpz_sc00084.1.g00210.1.sm.mk, Zpz_sc00084.1.g00330.1.sm.mk, Zpz_sc00084.1.g00450.1.sm.mkhc, Zpz_sc00084.1.g00660.1.am.mkhc, Zpz_sc00084.1.g00690.1.sm.mkhc, Zpz_sc00086.1.g00320.1.sm.mk, Zpz_sc00086.1.g00330.1.am.mk, Zpz_sc00086.1.g00390.1.sm.mk, Zpz_sc00086.1.g00430.1.am.mk, Zpz_sc00086.1.g00700.1.sm.mkhc, Zpz_sc00088.1.g00020.1.sm.mk, Zpz_sc00088.1.g00230.1.sm.mkhc, Zpz_sc00088.1.g00510.1.am.mk, Zpz_sc00088.1.g00520.1.am.mk, Zpz_sc00088.1.g00660.1.sm.mkhc, Zpz_sc00090.1.g00080.1.am.mk, Zpz_sc00090.1.g00380.1.sm.mkhc, Zpz_sc00090.1.g00660.1.am.mk, Zpz_sc00091.1.g00090.1.sm.mk,
Zpz_sc00092.1.g00260.1.sm.mkhc, Zpz_sc00093.1.g00050.1.sm.mk, Zpz_sc00095.1.g00270.1.am.mkhc, Zpz_sc00095.1.g00380.1.sm.mkhc, Zpz_sc00095.1.g00440.1.sm.mkhc, Zpz_sc00095.1.g00500.1.sm.mkhc, Zpz_sc00095.1.g00730.1.sm.mkhc, Zpz_sc00095.1.g00740.1.am.mk, Zpz_sc00096.1.g00180.1.sm.mk, Zpz_sc00096.1.g00190.1.sm.mk, Zpz_sc00096.1.g00200.1.sm.mkhc, Zpz_sc00096.1.g00220.1.sm.mkhc, Zpz_sc00096.1.g00250.1.sm.mkhc, Zpz_sc00096.1.g00610.1.sm.mkhc, Zpz_sc00097.1.g00050.1.sm.mkhc, Zpz_sc00097.1.g00270.1.sm.mkhc, Zpz_sc00097.1.g00550.1.sm.mkhc, Zpz_sc00097.1.g00560.1.sm.mkhc, Zpz_sc00097.1.g00800.1.sm.mk, Zpz_sc00099.1.g00170.1.sm.mk, Zpz_sc00102.1.g00090.1.sm.mkhc, Zpz_sc00102.1.g00170.1.sm.mkhc, Zpz_sc00103.1.g00120.1.am.mkhc, Zpz_sc00103.1.g00170.1.am.mk, Zpz_sc00103.1.g00180.1.sm.mkhc,
Zpz_sc00103.1.g00380.1.am.mk, Zpz_sc00103.1.g00630.1.sm.mkhc, Zpz_sc00104.1.g00510.1.sm.mk, Zpz_sc00104.1.g00530.1.sm.mkhc, Zpz_sc00104.1.g00630.1.am.mk, Zpz_sc00104.1.g00670.1.sm.mk, Zpz_sc00105.1.g00080.1.sm.mkhc, Zpz_sc00105.1.g00090.1.sm.mkhc, Zpz_sc00105.1.g00150.1.sm.mk, Zpz_sc00107.1.g00220.1.am.mkhc, Zpz_sc00107.1.g00510.1.sm.mk, Zpz_sc00108.1.g00280.1.es.mkhc, Zpz_sc00108.1.g00310.1.am.mk, Zpz_sc00108.1.g00620.1.am.mk, Zpz_sc00109.1.g00260.1.sm.mkhc, Zpz_sc00109.1.g00410.1.am.mk, Zpz_sc00109.1.g00420.1.am.mk, Zpz_sc00109.1.g00530.1.sm.mkhc, Zpz_sc00109.1.g00540.1.sm.mkhc, Zpz_sc00110.1.g00110.1.am.mkhc, Zpz_sc00110.1.g00550.1.sm.mkhc, Zpz_sc00111.1.g00150.1.am.mk, Zpz_sc00111.1.g00160.1.am.mkhc, Zpz_sc00111.1.g00290.1.sm.mk, Zpz_sc00111.1.g00310.1.sm.mk,
Zpz_sc00112.1.g00080.1.am.mk, Zpz_sc00113.1.g00270.1.am.mk, Zpz_sc00113.1.g00530.1.am.mk, Zpz_sc00113.1.g00580.1.sm.mk, Zpz_sc00113.1.g00590.1.am.mkhc, Zpz_sc00114.1.g00040.1.sm.mk, Zpz_sc00115.1.g00050.1.sm.mk, Zpz_sc00115.1.g00070.1.sm.mk, Zpz_sc00115.1.g00410.1.sm.mk, Zpz_sc00115.1.g00580.1.am.mk, Zpz_sc00117.1.g00060.1.am.mk, Zpz_sc00119.1.g00300.1.sm.mkhc, Zpz_sc00120.1.g00080.1.am.mk, Zpz_sc00120.1.g00700.1.sm.mkhc, Zpz_sc00121.1.g00220.1.sm.mkhc, Zpz_sc00121.1.g00260.1.sm.mk, Zpz_sc00121.1.g00330.1.am.mk, Zpz_sc00121.1.g00340.1.sm.mk, Zpz_sc00121.1.g00430.1.sm.mkhc, Zpz_sc00121.1.g00530.1.am.mkhc, Zpz_sc00121.1.g00540.1.am.mk, Zpz_sc00122.1.g00200.1.sm.mkhc, Zpz_sc00123.1.g00150.1.am.mkhc, Zpz_sc00124.1.g00180.1.sm.mk, Zpz_sc00124.1.g00340.1.am.mk,
Zpz_sc00124.1.g00590.1.sm.mkhc, Zpz_sc00124.1.g00650.1.sm.mkhc, Zpz_sc00125.1.g00350.1.sm.mkhc, Zpz_sc00127.1.g00620.1.sm.mkhc, Zpz_sc00130.1.g00180.1.sm.mkhc, Zpz_sc00130.1.g00240.1.am.mk, Zpz_sc00130.1.g00250.1.sm.mkhc, Zpz_sc00130.1.g00450.1.sm.mkhc, Zpz_sc00132.1.g00110.1.am.mk, Zpz_sc00132.1.g00220.1.am.mkhc, Zpz_sc00132.1.g00340.1.sm.mkhc, Zpz_sc00132.1.g00380.1.es.mkhc, Zpz_sc00132.1.g00650.1.am.mk, Zpz_sc00134.1.g00310.1.sm.mkhc, Zpz_sc00135.1.g00300.1.am.mk, Zpz_sc00137.1.g00040.1.sm.mkhc, Zpz_sc00137.1.g00410.1.am.mk, Zpz_sc00138.1.g00100.1.sm.mkhc, Zpz_sc00138.1.g00150.1.sm.mkhc, Zpz_sc00139.1.g00260.1.sm.mk, Zpz_sc00140.1.g00090.1.am.mk, Zpz_sc00140.1.g00300.1.sm.mkhc, Zpz_sc00141.1.g00450.1.am.mk, Zpz_sc00142.1.g00490.1.am.mkhc, Zpz_sc00142.1.g00550.1.sm.mkhc,
Zpz_sc00143.1.g00050.1.am.mkhc, Zpz_sc00143.1.g00250.1.sm.mkhc, Zpz_sc00143.1.g00540.1.sm.mkhc, Zpz_sc00143.1.g00550.1.sm.mk, Zpz_sc00143.1.g00560.1.sm.mk, Zpz_sc00143.1.g00580.1.sm.mk, Zpz_sc00144.1.g00010.1.am.mk, Zpz_sc00144.1.g00160.1.sm.mkhc, Zpz_sc00146.1.g00410.1.sm.mkhc, Zpz_sc00146.1.g00450.1.am.mk, Zpz_sc00146.1.g00510.1.am.mkhc, Zpz_sc00146.1.g00550.1.sm.mkhc, Zpz_sc00148.1.g00230.1.am.mkhc, Zpz_sc00148.1.g00320.1.sm.mk, Zpz_sc00148.1.g00330.1.es.mkhc, Zpz_sc00148.1.g00380.1.sm.mkhc, Zpz_sc00148.1.g00390.1.sm.mkhc, Zpz_sc00148.1.g00400.1.am.mkhc, Zpz_sc00148.1.g00410.1.am.mkhc, Zpz_sc00148.1.g00460.1.sm.mkhc, Zpz_sc00154.1.g00130.1.sm.mk, Zpz_sc00155.1.g00350.1.am.mk, Zpz_sc00155.1.g00360.1.am.mkhc, Zpz_sc00155.1.g00500.1.am.mk, Zpz_sc00157.1.g00280.1.sm.mkhc,
Zpz_sc00157.1.g00290.1.am.mk, Zpz_sc00157.1.g00630.1.am.mkhc, Zpz_sc00158.1.g00010.1.sm.mk, Zpz_sc00158.1.g00090.1.am.mkhc, Zpz_sc00160.1.g00160.1.sm.mkhc, Zpz_sc00160.1.g00220.1.sm.mkhc, Zpz_sc00160.1.g00460.1.es.mkhc, Zpz_sc00161.1.g00260.1.am.mk, Zpz_sc00161.1.g00290.1.sm.mk, Zpz_sc00161.1.g00300.1.sm.mkhc, Zpz_sc00164.1.g00170.1.sm.mk, Zpz_sc00167.1.g00080.1.sm.mkhc, Zpz_sc00167.1.g00250.1.am.mk, Zpz_sc00167.1.g00260.1.am.mk, Zpz_sc00168.1.g00100.1.sm.mkhc, Zpz_sc00168.1.g00200.1.sm.mkhc, Zpz_sc00168.1.g00220.1.am.mk, Zpz_sc00168.1.g00360.1.sm.mk, Zpz_sc00168.1.g00430.1.sm.mk, Zpz_sc00169.1.g00020.1.am.mkhc, Zpz_sc00169.1.g00140.1.am.mk, Zpz_sc00171.1.g00150.1.sm.mkhc, Zpz_sc00171.1.g00490.1.sm.mk, Zpz_sc00171.1.g00500.1.sm.mkhc, Zpz_sc00172.1.g00140.1.am.mk,
Zpz_sc00172.1.g00470.1.am.mk, Zpz_sc00174.1.g00270.1.am.mk, Zpz_sc00174.1.g00500.1.am.mkhc, Zpz_sc00174.1.g00530.1.am.mkhc, Zpz_sc00174.1.g00540.1.sm.mkhc, Zpz_sc00175.1.g00140.1.am.mk, Zpz_sc00180.1.g00160.1.sm.mkhc, Zpz_sc00180.1.g00470.1.sm.mk, Zpz_sc00181.1.g00150.1.sm.mkhc, Zpz_sc00181.1.g00180.1.sm.mk, Zpz_sc00181.1.g00440.1.am.mk, Zpz_sc00181.1.g00450.1.sm.mk, Zpz_sc00182.1.g00030.1.sm.mkhc, Zpz_sc00183.1.g00180.1.sm.mkhc, Zpz_sc00187.1.g00390.1.sm.mkhc, Zpz_sc00187.1.g00400.1.am.mk, Zpz_sc00187.1.g00470.1.am.mkhc, Zpz_sc00187.1.g00650.1.am.mk, Zpz_sc00188.1.g00510.1.sm.mkhc, Zpz_sc00190.1.g00170.1.am.mkhc, Zpz_sc00190.1.g00280.1.sm.mkhc, Zpz_sc00192.1.g00050.1.sm.mk, Zpz_sc00192.1.g00430.1.sm.mk, Zpz_sc00194.1.g00100.1.sm.mkhc, Zpz_sc00194.1.g00110.1.am.mk,
Zpz_sc00196.1.g00340.1.am.mk, Zpz_sc00197.1.g00480.1.am.mkhc, Zpz_sc00199.1.g00020.1.am.mk, Zpz_sc00200.1.g00260.1.sm.mkhc, Zpz_sc00200.1.g00390.1.am.mkhc, Zpz_sc00200.1.g00450.1.sm.mk, Zpz_sc00206.1.g00030.1.sm.mkhc, Zpz_sc00206.1.g00150.1.sm.mk, Zpz_sc00206.1.g00390.1.am.mk, Zpz_sc00208.1.g00110.1.sm.mk, Zpz_sc00208.1.g00120.1.sm.mkhc, Zpz_sc00209.1.g00060.1.sm.mkhc, Zpz_sc00209.1.g00140.1.am.mkhc, Zpz_sc00209.1.g00240.1.sm.mk, Zpz_sc00209.1.g00250.1.sm.mkhc, Zpz_sc00209.1.g00280.1.sm.mkhc, Zpz_sc00209.1.g00450.1.sm.mkhc, Zpz_sc00209.1.g00460.1.am.mk, Zpz_sc00210.1.g00480.1.es.mkhc, Zpz_sc00210.1.g00510.1.sm.mk, Zpz_sc00214.1.g00150.1.sm.mkhc, Zpz_sc00219.1.g00110.1.am.mk, Zpz_sc00219.1.g00160.1.sm.mk, Zpz_sc00219.1.g00240.1.am.mk, Zpz_sc00220.1.g00050.1.sm.mkhc,
Zpz_sc00220.1.g00190.1.sm.mk, Zpz_sc00220.1.g00320.1.sm.mk, Zpz_sc00220.1.g00350.1.sm.mkhc, Zpz_sc00225.1.g00180.1.sm.mk, Zpz_sc00227.1.g00150.1.sm.mkhc, Zpz_sc00227.1.g00440.1.am.mk, Zpz_sc00227.1.g00450.1.am.mk, Zpz_sc00228.1.g00150.1.sm.mk, Zpz_sc00231.1.g00170.1.sm.mk, Zpz_sc00232.1.g00100.1.am.mk, Zpz_sc00232.1.g00480.1.sm.mkhc, Zpz_sc00234.1.g00140.1.sm.mkhc, Zpz_sc00234.1.g00150.1.sm.mkhc, Zpz_sc00234.1.g00330.1.am.mk, Zpz_sc00234.1.g00470.1.sm.mkhc, Zpz_sc00234.1.g00510.1.es.mkhc, Zpz_sc00234.1.g00570.1.sm.mkhc, Zpz_sc00235.1.g00510.1.sm.mkhc, Zpz_sc00237.1.g00570.1.am.mk, Zpz_sc00237.1.g00600.1.am.mk, Zpz_sc00237.1.g00610.1.am.mk, Zpz_sc00238.1.g00060.1.sm.mkhc, Zpz_sc00238.1.g00290.1.sm.mkhc, Zpz_sc00239.1.g00120.1.sm.mk, Zpz_sc00239.1.g00200.1.sm.mkhc,
Zpz_sc00239.1.g00340.1.sm.mkhc, Zpz_sc00240.1.g00080.1.sm.mk, Zpz_sc00240.1.g00090.1.sm.mkhc, Zpz_sc00241.1.g00400.1.sm.mkhc, Zpz_sc00242.1.g00060.1.am.mkhc, Zpz_sc00242.1.g00070.1.am.mkhc, Zpz_sc00242.1.g00180.1.am.mk, Zpz_sc00243.1.g00210.1.sm.mk, Zpz_sc00244.1.g00200.1.am.mk, Zpz_sc00244.1.g00220.1.am.mk, Zpz_sc00245.1.g00040.1.sm.mkhc, Zpz_sc00245.1.g00050.1.sm.mk, Zpz_sc00245.1.g00190.1.sm.mkhc, Zpz_sc00245.1.g00320.1.sm.mkhc, Zpz_sc00246.1.g00240.1.am.mk, Zpz_sc00246.1.g00250.1.am.mk, Zpz_sc00246.1.g00390.1.sm.mkhc, Zpz_sc00246.1.g00530.1.am.mk, Zpz_sc00251.1.g00240.1.sm.mkhc, Zpz_sc00253.1.g00320.1.sm.mkhc, Zpz_sc00254.1.g00170.1.sm.mkhc, Zpz_sc00254.1.g00260.1.sm.mkhc, Zpz_sc00257.1.g00220.1.sm.mk, Zpz_sc00257.1.g00270.1.am.mk, Zpz_sc00257.1.g00350.1.sm.mkhc,
Zpz_sc00257.1.g00450.1.am.mkhc, Zpz_sc00259.1.g00080.1.sm.mk, Zpz_sc00259.1.g00240.1.sm.mk, Zpz_sc00260.1.g00110.1.sm.mkhc, Zpz_sc00261.1.g00570.1.sm.mkhc, Zpz_sc00263.1.g00040.1.sm.mkhc, Zpz_sc00263.1.g00050.1.am.mk, Zpz_sc00265.1.g00040.1.sm.mkhc, Zpz_sc00266.1.g00220.1.am.mk, Zpz_sc00267.1.g00360.1.sm.mkhc, Zpz_sc00267.1.g00410.1.am.mkhc, Zpz_sc00269.1.g00140.1.sm.mkhc, Zpz_sc00269.1.g00360.1.am.mk, Zpz_sc00271.1.g00170.1.sm.mkhc, Zpz_sc00273.1.g00140.1.am.mk, Zpz_sc00274.1.g00010.1.am.mk, Zpz_sc00274.1.g00080.1.sm.mkhc, Zpz_sc00275.1.g00050.1.sm.mkhc, Zpz_sc00275.1.g00060.1.sm.mkhc, Zpz_sc00275.1.g00160.1.sm.mkhc, Zpz_sc00276.1.g00060.1.am.mk, Zpz_sc00276.1.g00260.1.am.mkhc, Zpz_sc00277.1.g00100.1.sm.mkhc, Zpz_sc00277.1.g00140.1.am.mkhc, Zpz_sc00277.1.g00430.1.sm.mkhc
